MapMan bin: Multi-process regulation > calcium-dependent signalling > SnRK2-interacting calcium sensor activities
Species: Brachypodium distachyon
Database: MapMan bin assignment (PLAZA 5.0)
Identifier: 27.7.3
Parent bin: Multi-process regulation > calcium-dependent signalling
Child terms with annotated genes: Multi-process regulation > calcium-dependent signalling > SnRK2-interacting calcium sensor activities > SCS-clade calcium sensor (2); Multi-process regulation > calcium-dependent signalling > SnRK2-interacting calcium sensor activities > SRC1-clade calcium sensor (1); Multi-process regulation > calcium-dependent signalling > SnRK2-interacting calcium sensor activities > SRC2-clade calcium sensor (1)

Multi-process regulation > calcium-dependent signalling > SnRK2-interacting calcium sensor activities > SCS-clade calcium sensor (2):
LOC100839725, LOC100837725

Multi-process regulation > calcium-dependent signalling > SnRK2-interacting calcium sensor activities > SRC1-clade calcium sensor (1):
LOC100829094

Multi-process regulation > calcium-dependent signalling > SnRK2-interacting calcium sensor activities > SRC2-clade calcium sensor (1):
LOC100829094
